CNTN6
Organism: Bos taurus

Receptors in cell-cell communication lists:
NOTCH1: listed by ConnectomeDB2025; inferred from the human pair; PMID 15082708
PTPRG: listed by ConnectomeDB2025; inferred from the human pair; PMID 20133774